Pathway: Choline metabolism in cancer - Ochotona curzoniae (black-lipped pika)
KEGG pathway ocz05231
Organism: Ochotona curzoniae (black-lipped pika) (Eukaryotes > Animals > Mammals > Lagomorpha)
The steps and any description are KEGG's general ones. This genome's genes are matched to them by orthology.
Class: Human Diseases > Cancer: overview

Abnormal choline metabolism is emerging as a metabolic hallmark that is associated with oncogenesis and tumour progression. Following transformation, oncogenic signalling via pathways such as the RAS and PI3K-AKT pathways, and transcription factors associated with oncogenesis such as hypoxia-inducible factor 1 (HIF1) mediate overexpression and activation of choline cycle enzymes, which causes increased levels of choline-containing precursors and breakdown products of membrane phospholipids. These products of choline phospholipid metabolism, such as phosphocholine (PCho), diacylglycerol (DAG) and phosphatidic acid, may function as second messengers that are essential for the mitogenic activity of growth factors, particularly in the activation of the ras-raf-1-MAPK cascade and protein kinase C pathway.

Interactions and regulation (reference wiring, genes placed by orthology)
* Key: -> activation, -| inhibition, => induced expression, =| repressed expression, --- binding, -+- dissociation, ..> indirect effect, -/- lost interaction, ... state change.
* EGF group (EGF, PDGFA, PDGFB, PDGFC, PDGFD) -> EGFR/PDGFRA/PDGFRB
* EGFR/PDGFRA/PDGFRB -> GRB2; PIK3CD group (PIK3CD, PIK3CA, PIK3CB, PIK3R1, PIK3R2, 121154758 [PIK3R1_2_3])
* GRB2 -> SOS2/SOS1
* SOS2/SOS1 -> HRAS/KRAS/NRAS
* HRAS/KRAS/NRAS -> RAF1; RALGDS
* HRAS/KRAS/NRAS -> PLD2/PLD1; PLCG1 (indirect effect)
* RAF1 -> PLD2/PLD1; CHKA/CHKB (indirect effect)
* RAF1 -> MAP2K1/MAP2K2 (phosphorylation)
* MAP2K1/MAP2K2 -> MAPK3/MAPK1 (phosphorylation)
* MAPK3/MAPK1 -| PCYT1B/PCYT1A (phosphorylation)
* MAPK3/MAPK1 => PLA2G4D group (PLA2G4D, PLA2G4E, PLA2G4F, PLA2G4C, PLA2G4A, 121148749 [PLA2G4], 121168189 [PLA2G4], 121168193 [PLA2G4], 121168201 [PLA2G4], 121168202 [PLA2G4])
* RALGDS -> MAPK9/MAPK10/MAPK8
* RALGDS -> PLD2/PLD1; CHKA/CHKB (indirect effect)
* MAPK9/MAPK10/MAPK8 -| PCYT1B/PCYT1A (phosphorylation)
* MAPK9/MAPK10/MAPK8 => PLA2G4D group
* PIK3CD group -> Phosphatidylinositol-3,4,5-trisphosphate
* PIK3CD group -> CHKA/CHKB; PLD2/PLD1 (indirect effect)
* Phosphatidylinositol-3,4,5-trisphosphate -> 121151750 [PDPK1]/121167932 [PDPK1]
* 121151750 [PDPK1]/121167932 [PDPK1] -> AKT3/AKT1/AKT2
* AKT3/AKT1/AKT2 -| TSC1 (phosphorylation)
* RHEB -> MTOR
* MTOR -> RPS6KB2/RPS6KB1 (phosphorylation)
* MTOR -| EIF4EBP1 (phosphorylation)
* SP1 -> SLC5A7 group (SLC5A7, SLC44A1, SLC44A2, SLC44A5, SLC44A4, SLC44A3, SLC22A1, SLC22A2, SLC22A3) (indirect effect)
* HIF1A -> CHKA/CHKB (indirect effect)
* Phosphatidate -> RAF1; MTOR; PIP5K1B/PIP5K1C/PIP5K1A; RAC1/RAC2/RAC3
* RAC1/RAC2/RAC3 -> WASF1 group (WASF1, WASF2, WASF3, 121167123 [WASF1]) (indirect effect)
* PIP5K1B/PIP5K1C/PIP5K1A -> WAS/121166746 [WAS] (indirect effect)
* JUN/FOS -> CHKA/CHKB (indirect effect)
* SP1 -> PLD2/PLD1 (indirect effect)
* SP1 -> PCYT1B/PCYT1A (indirect effect)
* Diacylglycerol -> PRKCA/PRKCB/PRKCG

Genes
* PIP5K1B (121155730): (RefSeq) phosphatidylinositol 4-phosphate 5-kinase type-1 beta isoform X1 [K00889; EC 2.7.1.68]
* PIP5K1C (121163164): (RefSeq) phosphatidylinositol 4-phosphate 5-kinase type-1 gamma isoform X1 [K00889; EC 2.7.1.68]
* PIP5K1A (121168822): (RefSeq) phosphatidylinositol 4-phosphate 5-kinase type-1 alpha isoform X1 [K00889; EC 2.7.1.68]
* DGKB (121145647): diacylglycerol kinase (ATP) [K00901; EC 2.7.1.107]
* DGKD (121151111): diacylglycerol kinase (ATP) [K00901; EC 2.7.1.107]
* DGKZ (121156449): diacylglycerol kinase (ATP) [K00901; EC 2.7.1.107]
* DGKA (121159007): diacylglycerol kinase (ATP) [K00901; EC 2.7.1.107]
* DGKH (121163666): diacylglycerol kinase (ATP) [K00901; EC 2.7.1.107]
* DGKE (121169868): diacylglycerol kinase (ATP) [K00901; EC 2.7.1.107]
* DGKK (121170405): diacylglycerol kinase (ATP) [K00901; EC 2.7.1.107]
* DGKI (121170748): diacylglycerol kinase (ATP) [K00901; EC 2.7.1.107]
* DGKG (121171173): diacylglycerol kinase (ATP) [K00901; EC 2.7.1.107]
* PIK3CD (121161475): phosphatidylinositol 4,5-bisphosphate 3-kinase catalytic subunit delta isoform isoform X1 [K00922; EC 2.7.1.153]
* PIK3CA (121171187): phosphatidylinositol 4,5-bisphosphate 3-kinase catalytic subunit alpha isoform isoform X1 [K00922; EC 2.7.1.153]
* PIK3CB (121172364): phosphatidylinositol 4,5-bisphosphate 3-kinase catalytic subunit beta isoform [K00922; EC 2.7.1.153]
* PCYT1B (121169548): choline-phosphate cytidylyltransferase [K00968; EC 2.7.7.15]
* PCYT1A (121171143): choline-phosphate cytidylyltransferase [K00968; EC 2.7.7.15]
* PLPP1 (121154538): phospholipid phosphatase [K01080; EC 3.1.3.4, 3.1.3.113, 3.1.3.114, 3.1.3.115]
* PLPP3 (121155251): phospholipid phosphatase [K01080; EC 3.1.3.4, 3.1.3.113, 3.1.3.114, 3.1.3.115]
* PLPP2 (121163049): phospholipid phosphatase [K01080; EC 3.1.3.4, 3.1.3.113, 3.1.3.114, 3.1.3.115]
* PLD2 (121170172): (RefSeq) phospholipase D2 [K01115; EC 3.1.4.4]
* PLD1 (121171291): (RefSeq) phospholipase D1 isoform X1 [K01115; EC 3.1.4.4]
* PLCG1 (121157332): (RefSeq) 1-phosphatidylinositol 4,5-bisphosphate phosphodiesterase gamma-1 isoform X1 [K01116; EC 3.1.4.11]
* 121154758: phosphatidylinositol 3-kinase regulatory subunit gamma isoform X1 [K02649]
* PIK3R1 (121155633): phosphatidylinositol 3-kinase regulatory subunit alpha isoform X1 [K02649]
* PIK3R2 (121163290): phosphatidylinositol 3-kinase regulatory subunit beta [K02649]
* PRKCA (121162506): (RefSeq) protein kinase C alpha type isoform X1 [K02677; EC 2.7.11.13]
* HRAS (121150013): GTPase HRas isoform X1 [K02833]
* SOS2 (121149186): son of sevenless homolog 2 isoform X1 [K03099]
* SOS1 (121164831): son of sevenless homolog 1 isoform X1 [K03099]
* EGF (121147500): pro-epidermal growth factor [K04357]
* PDGFA (121162743): platelet-derived growth factor subunit A isoform X1 [K04359]
* EGFR (121145630): epidermal growth factor receptor isoform X1 [K04361; EC 2.7.10.1]
* PDGFRA (121147270): platelet-derived growth factor receptor alpha [K04363; EC 2.7.10.1]
* GRB2 (121162574): growth factor receptor-bound protein 2 [K04364]
* RAF1 (121166118): RAF proto-oncogene serine/threonine-protein kinase isoform X1 [K04366; EC 2.7.11.1]
* MAP2K1 (121149359): mitogen-activated protein kinase kinase 1 [K04368; EC 2.7.12.2]
* MAP2K2 (121163235): mitogen-activated protein kinase kinase 2 [K04369; EC 2.7.12.2]
* MAPK3 (121151568): (RefSeq) mitogen-activated protein kinase 3 [K04371; EC 2.7.11.24]
* MAPK1 (121171962): (RefSeq) mitogen-activated protein kinase 1 isoform X1 [K04371; EC 2.7.11.24]
* FOS (121152957): (RefSeq) proto-oncogene c-Fos isoform X1 [K04379]
* RAC1 (121162778): (RefSeq) ras-related C3 botulinum toxin substrate 1 isoform X1 [K04392]
* MAPK9 (121145550): mitogen-activated protein kinase 8/9/10 (c-Jun N-terminal kinase) [K04440; EC 2.7.11.24]
* MAPK10 (121147366): mitogen-activated protein kinase 8/9/10 (c-Jun N-terminal kinase) [K04440; EC 2.7.11.24]
* MAPK8 (121149874): mitogen-activated protein kinase 8/9/10 (c-Jun N-terminal kinase) [K04440; EC 2.7.11.24]
* JUN (121155248): transcription factor AP-1 [K04448]
* AKT3 (121148020): RAC-gamma serine/threonine-protein kinase [K04456; EC 2.7.11.1]
* AKT1 (121152823): RAC-alpha serine/threonine-protein kinase isoform X1 [K04456; EC 2.7.11.1]
* AKT2 (121153647): RAC-beta serine/threonine-protein kinase isoform X1 [K04456; EC 2.7.11.1]
* SP1 (121156029): transcription factor Sp1 [K04684]
* RPS6KB2 (121150172): ribosomal protein S6 kinase beta [K04688; EC 2.7.11.1]
* RPS6KB1 (121170362): ribosomal protein S6 kinase beta [K04688; EC 2.7.11.1]
* PDGFRB (121154145): platelet-derived growth factor receptor beta isoform X1 [K05089; EC 2.7.10.1]
* PDGFC (121150421): platelet derived growth factor C/D [K05450]
* PDGFD (121154272): platelet derived growth factor C/D [K05450]
* 121166746: wiskott-Aldrich syndrome protein [K05747]
* WAS (121168766): (RefSeq) wiskott-Aldrich syndrome protein [K05747]
* WASF2 (121156080): WAS protein family, member 2 [K05748]
* WASF1 (121158427): WAS protein family, member 1 [K05753]
* 121167123: WAS protein family, member 1 [K05753]
* WASF3 (121156290): WAS protein family, member 3 [K06083]
* 121151750: 3-phosphoinositide-dependent protein kinase 1 [K06276; EC 2.7.11.1]
* 121167932: 3-phosphoinositide-dependent protein kinase 1 isoform X1 [K06276; EC 2.7.11.1]
* SLC44A1 (121145123): (RefSeq) choline transporter-like protein 1 isoform X1 [K06515]
* MTOR (121161492): serine/threonine-protein kinase mTOR [K07203; EC 2.7.11.1]
* EIF4EBP1 (121149544): (RefSeq) eukaryotic translation initiation factor 4E-binding protein 1 [K07205]
* TSC1 (121172442): tuberous sclerosis 1 [K07206]
* RHEB (121170729): Ras homolog enriched in brain [K07208]
* KRAS (121161136): (RefSeq) GTPase KRas isoform X1 [K07827]
* NRAS (121168598): (RefSeq) GTPase NRas [K07828]
* RAC2 (121160070): Ras-related C3 botulinum toxin substrate 2 [K07860]
* RAC3 (121162607): Ras-related C3 botulinum toxin substrate 3 [K07861]
* SLC22A1 (121146135): MFS transporter, OCT family, solute carrier family 22 (organic cation transporter), member 1 [K08198]
* SLC22A2 (121146283): MFS transporter, OCT family, solute carrier family 22 (organic cation transporter), member 2 [K08199]
* SLC22A3 (121146061): MFS transporter, OCT family, solute carrier family 22 (organic cation transporter), member 3 [K08200]
* HIF1A (121153055): hypoxia-inducible factor 1 alpha [K08268]
* RALGDS (121172499): ral guanine nucleotide dissociation stimulator [K08732]
* CHKA (121150317): choline/ethanolamine kinase [K14156; EC 2.7.1.32, 2.7.1.82]
* CHKB (121163996): choline/ethanolamine kinase [K14156; EC 2.7.1.32, 2.7.1.82]
* SLC5A7 (121164604): solute carrier family 5 (high affinity choline transporter), member 7 [K14387]
* SLC44A3 (121168496): solute carrier family 44 (choline transporter-like protein), member 3 [K15282]
* SLC44A2 (121160473): (RefSeq) choline transporter-like protein 2 isoform X1 [K15377]
* SLC44A5 (121161021): (RefSeq) choline transporter-like protein 5 [K15377]
* SLC44A4 (121161772): (RefSeq) choline transporter-like protein 4 [K15377]
* PLA2G4D (121148387): cytosolic phospholipase A2 [K16342; EC 3.1.1.4]
* 121148749: cytosolic phospholipase A2 [K16342; EC 3.1.1.4]
* PLA2G4E (121149165): cytosolic phospholipase A2 [K16342; EC 3.1.1.4]
* PLA2G4F (121149205): cytosolic phospholipase A2 [K16342; EC 3.1.1.4]
* PLA2G4C (121154837): cytosolic phospholipase A2 [K16342; EC 3.1.1.4]
* PLA2G4A (121159915): cytosolic phospholipase A2 [K16342; EC 3.1.1.4]
* 121168189: cytosolic phospholipase A2 [K16342; EC 3.1.1.4]
* 121168193: cytosolic phospholipase A2 [K16342; EC 3.1.1.4]
* 121168201: cytosolic phospholipase A2 [K16342; EC 3.1.1.4]
* 121168202: cytosolic phospholipase A2 [K16342; EC 3.1.1.4]
* PDGFB (121160477): platelet-derived growth factor subunit B [K17386]
* GPCPD1 (121157023): glycerophosphocholine phosphodiesterase GPCPD1 [K18695; EC 3.1.4.2]
* PRKCB (121151603): classical protein kinase C beta type [K19662; EC 2.7.11.13]
* PRKCG (121154931): classical protein kinase C gamma type [K19663; EC 2.7.11.13]
